Aminoacyl-tRNA synthetases in Acididesulfobacillus acetoxydans

Genome GCF_902729405.1 (Clostridia); 23 of 26 orthologous groups present.

- AlaS, Alanyl-tRNA synthetase (COG0013; EC 6.1.1.7): MNU25_RS10745 (WP_240985067.1, 875 aa)
- AsnS, Aspartyl/asparaginyl-tRNA synthetase (COG0017; EC 6.1.1.22): MNU25_RS05460 (WP_240984145.1, 463 aa)
- ArgS, Arginyl-tRNA synthetase (COG0018; EC 6.1.1.19): MNU25_RS01840 (WP_240983526.1, 561 aa)
- AspS, Aspartyl-tRNA synthetase (COG0173; EC 6.1.1.12): MNU25_RS11515 (WP_240985204.1, 594 aa)
- CysS, Cysteinyl-tRNA synthetase (COG0215; EC 6.1.1.16): MNU25_RS20080 (WP_261487061.1, 184 aa)
- GatA, Asp-tRNAAsn/Glu-tRNAGln amidotransferase A subunit or related amidase (COG0154; EC 6.3.5.7): MNU25_RS14810 (WP_240985770.1, 496 aa)
- GatB, Asp-tRNAAsn/Glu-tRNAGln amidotransferase B subunit (COG0064): MNU25_RS14805 (WP_240985769.1, 482 aa)
- GatC, Asp-tRNAAsn/Glu-tRNAGln amidotransferase C subunit (COG0721): MNU25_RS14815 (WP_240985771.1, 94 aa)
- GlyS, Glycyl-tRNA synthetase beta subunit (COG0751; EC 6.1.1.14): MNU25_RS19965 (WP_240986656.1, 700 aa)
- GlyQ, Glycyl-tRNA synthetase alpha subunit (COG0752; EC 6.1.1.14): MNU25_RS19970 (WP_240986657.1, 298 aa)
- HisS, Histidyl-tRNA synthetase (COG0124; EC 6.1.1.21): MNU25_RS11510 (WP_240985203.1, 425 aa)
- IleS, Isoleucyl-tRNA synthetase (COG0060; EC 6.1.1.5): MNU25_RS17105 (WP_240986173.1, 924 aa)
- LeuS, Leucyl-tRNA synthetase (COG0495; EC 6.1.1.4): MNU25_RS00070 (WP_240983211.1, 856 aa)
- LysU, Lysyl-tRNA synthetase (class II) (COG1190; EC 6.1.1.6): MNU25_RS02710 (WP_240983680.1, 492 aa)
- MetG, Methionyl-tRNA synthetase (COG0143; EC 6.1.1.10): MNU25_RS02425 (WP_240983625.1, 678 aa)
- PheS, Phenylalanyl-tRNA synthetase alpha subunit (COG0016; EC 6.1.1.20): MNU25_RS02925 (WP_240986702.1, 340 aa)
- PheT, Phenylalanyl-tRNA synthetase beta subunit (COG0072; EC 6.1.1.20): MNU25_RS02930 (WP_240983707.1, 804 aa)
- ProS, Prolyl-tRNA synthetase (COG0442; EC 6.1.1.15): MNU25_RS15525 (WP_240985893.1, 574 aa)
- SerS, Seryl-tRNA synthetase (COG0172; EC 6.1.1.11): MNU25_RS02290 (WP_240983606.1, 421 aa)
- TrpS, Tryptophanyl-tRNA synthetase (COG0180; EC 6.1.1.2): MNU25_RS04840 (WP_240984033.1, 324 aa)
- TyrS, Tyrosyl-tRNA synthetase (COG0162; EC 6.1.1.1): MNU25_RS02955 (WP_240983712.1, 414 aa)
- ThrS, Threonyl-tRNA synthetase (COG0441; EC 6.1.1.3): MNU25_RS02900 (WP_240983703.1, 644 aa)
- ValS, Valyl-tRNA synthetase (COG0525; EC 6.1.1.9): MNU25_RS00325 (WP_240983253.1, 914 aa)
Not found in this genome: GRS1 (COG0423), LysS (COG1384), SepRS (COG2024)
